Organism: Peribacillus muralis. Proteins placed by automatic annotation (unreviewed entries).

Sub-pathway: 2-oxobutanoate from L-threonine
Step 1 of 1: threonine ammonia-lyase (EC 4.3.1.19). Genes: ilvA (ABE28_013360, A0A1B3XQ52)
  L-threonine = 2-oxobutanoate + NH4(+) [RHEA:22108]

Sub-pathway: L-isoleucine from 2-oxobutanoate
Step 1 of 4: acetolactate synthase (EC 2.2.1.6). Genes: ABE28_016545 (A0A1B3XRX8), ABE28_016540 (A0A1B3XS16)
  2 pyruvate + H(+) = (2S)-2-acetolactate + CO2 [RHEA:25249]
Step 2 of 4: ketol-acid reductoisomerase (NADP(+)) (EC 1.1.1.86); ketol-acid reductoisomerase [NAD(P)(+)] (EC 1.1.1.383). Genes: ilvC (ABE28_016535, A0A1B3XRZ8)
  (2R)-2,3-dihydroxy-3-methylbutanoate + NADP(+) = (2S)-2-acetolactate + NADPH + H(+) [RHEA:22068]
  (2R,3R)-2,3-dihydroxy-3-methylpentanoate + NADP(+) = (S)-2-ethyl-2-hydroxy-3-oxobutanoate + NADPH + H(+) [RHEA:13493]
Step 3 of 4: dihydroxy-acid dehydratase (EC 4.2.1.9). Genes: ilvD (ABE28_013425, A0A1B3XQ70)
  (2R,3R)-2,3-dihydroxy-3-methylpentanoate = (S)-3-methyl-2-oxopentanoate + H2O [RHEA:27694]
  (2R)-2,3-dihydroxy-3-methylbutanoate = 3-methyl-2-oxobutanoate + H2O [RHEA:24809]
Step 4 of 4: branched-chain-amino-acid transaminase (EC 2.6.1.42). Genes: ABE28_012185 (A0A1B3XPG9)
  L-valine + 2-oxoglutarate = 3-methyl-2-oxobutanoate + L-glutamate [RHEA:24813]
  L-isoleucine + 2-oxoglutarate = (S)-3-methyl-2-oxopentanoate + L-glutamate [RHEA:24801]
  L-leucine + 2-oxoglutarate = 4-methyl-2-oxopentanoate + L-glutamate [RHEA:18321]

Pathway: L-isoleucine biosynthesis (amino-acid biosynthesis) in Peribacillus muralis.
